Organism: Amycolatopsis xylanica. Proteins placed by automatic annotation (unreviewed entries).

Sub-pathway: pyridoxal 5'-phosphate from pyridoxine 5'-phosphate
Step 1 of 1: pyridoxal 5'-phosphate synthase (EC 1.4.3.5). Genes: pdxH (SAMN05421504_10267, A0A1H2YA84)
  pyridoxine 5'-phosphate + O2 = pyridoxal 5'-phosphate + H2O2 [RHEA:15149]
  pyridoxamine 5'-phosphate + O2 + H2O = pyridoxal 5'-phosphate + H2O2 + NH4(+) [RHEA:15817]

Pathway: pyridoxal 5'-phosphate salvage (cofactor metabolism) in Amycolatopsis xylanica.
